Pathway: Phosphonate and phosphinate metabolism - Gloeocapsa sp. PCC 7428
KEGG pathway glp00440
Organism: Gloeocapsa sp. PCC 7428 (Prokaryotes > Bacteria > Cyanobacteriota > Gloeocapsa)
Projected from a reference pathway through KEGG orthologs, so not all of it need apply to this organism.
Class: Metabolism > Metabolism of other amino acids

Reactions:
* alpha-D-Ribose 1-methylphosphonate 5-triphosphate => alpha-D-Ribose 1-methylphosphonate 5-phosphate. alpha-D-Ribose 1-methylphosphonate 5-triphosphate + H2O <=> alpha-D-Ribose 1-methylphosphonate 5-phosphate + Diphosphate (R10186, EC 3.6.1.63). Catalysed by alpha-D-ribose 1-methylphosphonate 5-triphosphate diphosphatase: Glo7428_4947.
* N-Monomethyl-2-aminoethylphosphonate => Phosphonoacetaldehyde. N-Monomethyl-2-aminoethylphosphonate + Oxygen + H2O <=> Phosphonoacetaldehyde + Methylamine + Hydrogen peroxide (R13384, EC 1.5.3.27). Catalysed by 2-(methylaminoethyl)phosphonate oxidase: Glo7428_4949.
* 2-Aminoethylphosphonate => Phosphonoacetaldehyde. 2-Aminoethylphosphonate + Oxygen + H2O <=> Phosphonoacetaldehyde + Ammonia + Hydrogen peroxide (R13389, EC 1.5.3.27). Catalysed by 2-(methylaminoethyl)phosphonate oxidase: Glo7428_4949.
